Peptide metabolism in Rickettsiella grylli
Subsystem of AGORA2 Rickettsiella grylli, a genome-scale metabolic model of Rickettsiella grylli, version 2.01. It holds 18 reactions and 4 genes.

1. Hydrolysis of L-alanyl-L-aspartate, EC 3.4.11.23
   L-alanyl-L-aspartate + Water ⇌ L-alanine + L-aspartate  (cytosol)
   Genes: RICGR_RS05195 or RICGR_RS05415 or RICGR_RS01050 or RICGR_RS04765

2. Hydrolysis of L-alanyl-L-glutamine, EC 3.4.11.23
   L-alanyl-L-glutamine + Water ⇌ L-alanine + L-glutamine  (cytosol)
   Genes: RICGR_RS05195 or RICGR_RS05415 or RICGR_RS01050 or RICGR_RS04765

3. Hydrolysis of L-alanyl-L-glutamate, EC 3.4.11.23
   L-alanyl-L-glutamate + Water ⇌ L-alanine + L-glutamate  (cytosol)
   Genes: RICGR_RS05195 or RICGR_RS05415 or RICGR_RS01050 or RICGR_RS04765

4. Hydrolysis of L-alanylglycine, EC 3.4.11.23
   L-alanylglycine + Water ⇌ L-alanine + Glycine  (cytosol)
   Genes: RICGR_RS05195 or RICGR_RS05415 or RICGR_RS01050 or RICGR_RS04765

5. Hydrolysis of L-alanyl-L-histidine, EC 3.4.11.23
   L-alanyl-L-histidine + Water ⇌ L-alanine + L-histidine  (cytosol)
   Genes: RICGR_RS05195 or RICGR_RS05415 or RICGR_RS01050 or RICGR_RS04765

6. Hydrolysis of L-alanyl-L-leucine, EC 3.4.11.23
   L-alanyl-L-leucine + Water ⇌ L-alanine + L-leucine  (cytosol)
   Genes: RICGR_RS05195 or RICGR_RS05415 or RICGR_RS01050 or RICGR_RS04765

7. Hydrolysis of L-alanyl-L-threonine, EC 3.4.11.23
   L-alanyl-L-threonine + Water ⇌ L-alanine + L-threonine  (cytosol)
   Genes: RICGR_RS05195 or RICGR_RS05415 or RICGR_RS01050 or RICGR_RS04765

8. Hydrolysis of L-methionyl-L-alanine, EC 3.4.11.23
   Water + L-methionyl-L-alanine ⇌ L-alanine + L-methionine  (cytosol)
   Genes: RICGR_RS05195 or RICGR_RS05415 or RICGR_RS01050 or RICGR_RS04765

9. Hydrolysis of Glycyl-L-methionine, EC 3.4.11.23
   Glycyl-L-methionine + Water ⇌ Glycine + L-methionine  (cytosol)
   Genes: RICGR_RS05195 or RICGR_RS05415 or RICGR_RS01050 or RICGR_RS04765

10. Hydrolysis of Glycyl-L-asparagine, EC 3.4.11.23
   Glycyl-L-asparagine + Water ⇌ L-asparagine + Glycine  (cytosol)
   Genes: RICGR_RS05195 or RICGR_RS05415 or RICGR_RS01050 or RICGR_RS04765

11. Hydrolysis of Glycyl-L-aspartate, EC 3.4.11.23
   Glycyl-L-aspartate + Water ⇌ L-aspartate + Glycine  (cytosol)
   Genes: RICGR_RS05195 or RICGR_RS05415 or RICGR_RS01050 or RICGR_RS04765

12. Hydrolysis of Glycyl-L-glutamine, EC 3.4.11.23
   Glycyl-L-glutamine + Water ⇌ L-glutamine + Glycine  (cytosol)
   Genes: RICGR_RS05195 or RICGR_RS05415 or RICGR_RS01050 or RICGR_RS04765

13. Hydrolysis of Glycyl-L-glutamate, EC 3.4.11.23
   Glycyl-L-glutamate + Water ⇌ L-glutamate + Glycine  (cytosol)
   Genes: RICGR_RS05195 or RICGR_RS05415 or RICGR_RS01050 or RICGR_RS04765

14. Hydrolysis of Glycylleucine, EC 3.4.11.2
   Glycylleucine + Water ⇌ Glycine + L-leucine  (cytosol)
   Genes: RICGR_RS05195 or RICGR_RS05415 or RICGR_RS01050 or RICGR_RS04765

15. Hydrolysis of Glycylphenylalanine, EC 3.4.11.2
   Glycylphenylalanine + Water ⇌ Glycine + L-phenylalanine  (cytosol)
   Genes: RICGR_RS05195 or RICGR_RS05415 or RICGR_RS01050 or RICGR_RS04765

16. Hydrolysis of Prolylglycine, EC 3.4.13.18
   Glycylproline + Water ⇌ Glycine + L-proline  (cytosol)
   Genes: RICGR_RS05195 or RICGR_RS05415 or RICGR_RS01050 or RICGR_RS04765

17. Hydrolysis of Glycyl-L-tyrosine, EC 3.4.11.23
   Glycyl-L-tyrosine + Water ⇌ Glycine + L-tyrosine  (cytosol)
   Genes: RICGR_RS05195 or RICGR_RS05415 or RICGR_RS01050 or RICGR_RS04765

18. Gly-Cys aminopeptidase
   Gly-Cys + Water → L-cysteine + Glycine  (cytosol)
   Genes: RICGR_RS05195 or RICGR_RS05415 or RICGR_RS01050 or RICGR_RS04765

Genes: RICGR_RS05195, RICGR_RS05415, RICGR_RS01050, RICGR_RS04765